Pathway: Biosynthesis of vancomycin group antibiotics - Micromonospora cathayae
KEGG pathway mcay01055
Organism: Micromonospora cathayae (Prokaryotes > Bacteria > Actinomycetota > Micromonospora)
Derived from the reference map by orthology, which does not show that the pathway is active here.
Only part of this genome's gene assignments is listed here.
Class: Metabolism > Metabolism of terpenoids and polyketides

Reactions
  3-(4-Hydroxyphenyl)pyruvate => (S)-4-Hydroxymandelate. 3-(4-Hydroxyphenyl)pyruvate + Oxygen <=> (S)-4-Hydroxymandelate + CO2 (R06632, EC 1.13.11.46). Catalysed by 4-hydroxymandelate synthase: hppD (PVK37_21320).
